# Xylene degradation - Achromobacter insolitus
KEGG pathway ais00622
Organism: Achromobacter insolitus (Prokaryotes > Bacteria > Betaproteobacteria > Achromobacter)
Derived from the reference map by orthology, which does not show that the pathway is active here.
Class: Metabolism > Xenobiotics biodegradation and metabolism

[Reactions]
  2,3-Dihydroxy-p-cumate => 2-Hydroxy-3-carboxy-6-oxo-7-methylocta-2,4-dienoate. 2,3-Dihydroxy-p-cumate + Oxygen <=> 2-Hydroxy-3-carboxy-6-oxo-7-methylocta-2,4-dienoate (R05248, EC 1.13.11.-). Catalysed by 2,3-dihydroxy-p-cumate/2,3-dihydroxybenzoate 3,4-dioxygenase: BUW96_02870.
  2-Hydroxy-3-carboxy-6-oxo-7-methylocta-2,4-dienoate => 2-Hydroxy-6-oxo-7-methylocta-2,4-dienoate. 2-Hydroxy-3-carboxy-6-oxo-7-methylocta-2,4-dienoate <=> 2-Hydroxy-6-oxo-7-methylocta-2,4-dienoate + CO2 (R05377, EC 4.1.1.-). Catalysed by HCOMODA/2-hydroxy-3-carboxy-muconic semialdehyde decarboxylase: BUW96_02875.
  2-Hydroxy-2,4-pentadienoate => 4-Hydroxy-2-oxopentanoate. 2-Hydroxy-2,4-pentadienoate + H2O <=> 4-Hydroxy-2-oxopentanoate (R02601, EC 4.2.1.80). Catalysed by 2-keto-4-pentenoate hydratase: BUW96_12470, BUW96_13400.
  4-Hydroxy-2-oxopentanoate => Pyruvate + Acetaldehyde. Acetaldehyde + Pyruvate <=> 4-Hydroxy-2-oxopentanoate (R00750, EC 4.1.3.39). Catalysed by 4-hydroxy 2-oxovalerate aldolase: BUW96_12460.
  Acetaldehyde <=> Acetyl-CoA. Acetaldehyde + CoA + NAD+ <=> Acetyl-CoA + NADH + H+ (R00228, EC 1.2.1.10). Catalysed by acetaldehyde dehydrogenase: BUW96_12465.
  2-Hydroxy-5-methyl-cis,cis-muconic semialdehyde => 2-Hydroxy-5-methyl-cis,cis-muconate. 2-Hydroxy-5-methyl-cis,cis-muconic semialdehyde + NAD+ + H2O <=> 2-Hydroxy-5-methyl-cis,cis-muconate + NADH + H+ (R05353, EC 1.2.1.85). Catalysed by aminomuconate-semialdehyde/2-hydroxymuconate-6-semialdehyde dehydrogenase: BUW96_02880, BUW96_16325.
  2-Hydroxy-5-methyl-cis,cis-muconate <=> 2-Oxo-5-methyl-cis-muconate (R05389, EC 5.3.2.6). Catalysed by 4-oxalocrotonate tautomerase: BUW96_17395, BUW96_12980.
  cis-1,2-Dihydroxy-4-methylcyclohexa-3,5-diene-1-carboxylate => 4-Methylcatechol. cis-1,2-Dihydroxy-4-methylcyclohexa-3,5-diene-1-carboxylate + NAD+ <=> 4-Methylcatechol + CO2 + NADH + H+ (R05292, EC 1.3.1.67). Catalysed by dihydroxycyclohexadiene carboxylate dehydrogenase: BUW96_17365.
  1,2-Dihydroxy-6-methylcyclohexa-3,5-dienecarboxylate => 2,3-Dihydroxytoluene. 1,2-Dihydroxy-6-methylcyclohexa-3,5-dienecarboxylate + NAD+ <=> 2,3-Dihydroxytoluene + NADH + CO2 + H+ (R05314, EC 1.3.1.68). Catalysed by dihydroxycyclohexadiene carboxylate dehydrogenase: BUW96_17365.
  1,6-Dihydroxy-5-methylcyclohexa-2,4-dienecarboxylate => 2,3-Dihydroxytoluene. 1,6-Dihydroxy-5-methylcyclohexa-2,4-dienecarboxylate + NAD+ <=> 2,3-Dihydroxytoluene + CO2 + NADH + H+ (R05309, EC 1.3.1.-). Catalysed by dihydroxycyclohexadiene carboxylate dehydrogenase: BUW96_17365.
  cis-1,2-Dihydroxy-4-methylcyclohexa-3,5-diene-1-carboxylate => 4-Methylcatechol. cis-1,2-Dihydroxy-4-methylcyclohexa-3,5-diene-1-carboxylate + NADP+ <=> 4-Methylcatechol + CO2 + NADPH + H+ (R05293, EC 1.3.1.67). Catalysed by dihydroxycyclohexadiene carboxylate dehydrogenase: BUW96_17365.
